Vesicle trafficking > multi-pathway trafficking regulation > vesicle tethering > Golgin-mediated tethering > golgin (GC2)
Zea mays, MapMan bin assignment (MapMan store resource 537)

Identifier: 22.5.2.10.4
Parent bin: Vesicle trafficking > multi-pathway trafficking regulation > vesicle tethering > Golgin-mediated tethering

Genes assigned to this bin (6):
Zm00001d002554, LOC103627254, LOC103652851, Zm00001d018585, LOC103638352, LOC100278586
